Organism: Davidia involucrata
Source: MapMan bin assignment (PLAZA 5.0)

Genes assigned to this bin (4):
Dinv09756, Dinv42823, Dinv43277, Dinv41344

MapMan bin: DNA damage response > nucleotide excision repair (NER) > multi-functional TFIIh complex > CAK kinase module > scaffolding subunit TFB3
Identifier: 14.6.3.1.1
Parent bin: DNA damage response > nucleotide excision repair (NER) > multi-functional TFIIh complex > CAK kinase module
